D-alanine biosynthesis in Salinicoccus hispanicus

Class: Amino-acid biosynthesis. Proteins placed by automatic annotation (unreviewed entries).

Sub-pathway: D-alanine from L-alanine
Step 1 of 1: alanine racemase (EC 5.1.1.1). Genes: alr (GQ671_07530, A0A6N8U1A5)
  L-alanine = D-alanine [RHEA:20249]
